# Biotin metabolism - Pontibacter actiniarum
KEGG pathway pact00780
Organism: Pontibacter actiniarum (Prokaryotes > Bacteria > Bacteroidota > Pontibacter)
Projected from a reference pathway through KEGG orthologs, so not all of it need apply to this organism.
Only part of this genome's gene assignments is listed here.
Class: Metabolism > Metabolism of cofactors and vitamins

Biotin biosynthesis, pimeloyl-ACP/CoA => biotin (module M00123, complete in this genome):
(1) Pimeloyl-[acyl-carrier protein] => 8-Amino-7-oxononanoate. Pimeloyl-[acyl-carrier protein] + L-Alanine <=> 8-Amino-7-oxononanoate + Acyl-carrier protein + CO2 (R10124, EC 2.3.1.47). Catalysed by 8-amino-7-oxononanoate synthase: CA264_02420, CA264_07040, CA264_08685.
(2) New starting compound: Pimeloyl-CoA => 8-Amino-7-oxononanoate. Pimeloyl-CoA + L-Alanine <=> 8-Amino-7-oxononanoate + CoA + CO2 (R03210, EC 2.3.1.47). Catalysed by 8-amino-7-oxononanoate synthase: CA264_02420, CA264_07040, CA264_08685.
(3) 8-Amino-7-oxononanoate => 7,8-Diaminononanoate. S-Adenosyl-L-methionine + 8-Amino-7-oxononanoate <=> S-Adenosyl-4-methylthio-2-oxobutanoate + 7,8-Diaminononanoate (R03231, EC 2.6.1.62). Catalysed by adenosylmethionine---8-amino-7-oxononanoate aminotransferase: CA264_02410.
(4) 7,8-Diaminononanoate => Dethiobiotin. ATP + 7,8-Diaminononanoate + CO2 <=> ADP + Orthophosphate + Dethiobiotin (R03182, EC 6.3.3.3). Catalysed by dethiobiotin synthetase: CA264_02415.
(5) Dethiobiotin => Biotin. Dethiobiotin + Sulfur donor + 2 S-Adenosyl-L-methionine + 2 e- + 2 H+ <=> Biotin + 2 L-Methionine + 2 5'-Deoxyadenosine (R01078, EC 2.8.1.6). Catalysed by biotin synthase: CA264_02425.

Pimeloyl-ACP biosynthesis, BioC-BioH pathway, malonyl-ACP => pimeloyl-ACP (module M00572, partly present):
(1) Malonyl-[acyl-carrier protein] => Malonyl-[acp] methyl ester. Reaction R09543.
(2) Malonyl-[acp] methyl ester => 3-Ketoglutaryl-[acp] methyl ester. Malonyl-[acp] methyl ester + Malonyl-[acyl-carrier protein] <=> 3-Ketoglutaryl-[acp] methyl ester + CO2 + Acyl-carrier protein (R10115, EC 2.3.1.179). Catalysed by 3-oxoacyl-[acyl-carrier-protein] synthase II: CA264_00740, CA264_02405.
(3) 3-Ketoglutaryl-[acp] methyl ester => 3-Hydroxyglutaryl-[acp] methyl ester. 3-Ketoglutaryl-[acp] methyl ester + NADPH + H+ <=> 3-Hydroxyglutaryl-[acp] methyl ester + NADP+ (R10116, EC 1.1.1.100). Catalysed by 3-oxoacyl-[acyl-carrier protein] reductase: CA264_00355, CA264_02145, CA264_15400, CA264_18000.
(4) 3-Hydroxyglutaryl-[acp] methyl ester => Enoylglutaryl-[acp] methyl ester. 3-Hydroxyglutaryl-[acp] methyl ester <=> Enoylglutaryl-[acp] methyl ester + H2O (R10117, EC 4.2.1.59). Catalysed by 3-hydroxyacyl-[acyl-carrier-protein] dehydratase: CA264_11650.
(5) Enoylglutaryl-[acp] methyl ester => Glutaryl-[acp] methyl ester. Enoylglutaryl-[acp] methyl ester + NADPH + H+ <=> Glutaryl-[acp] methyl ester + NADP+ (R10118, EC 1.3.1.10). Catalysed by enoyl-[acyl-carrier protein] reductase I: CA264_13230.
(6) Glutaryl-[acp] methyl ester => 3-Ketopimeloyl-[acp] methyl ester. Glutaryl-[acp] methyl ester + Malonyl-[acyl-carrier protein] <=> 3-Ketopimeloyl-[acp] methyl ester + CO2 + Acyl-carrier protein (R10119, EC 2.3.1.179). Catalysed by 3-oxoacyl-[acyl-carrier-protein] synthase II: CA264_00740, CA264_02405.
(7) 3-Ketopimeloyl-[acp] methyl ester => 3-Hydroxypimeloyl-[acp] methyl ester. 3-Ketopimeloyl-[acp] methyl ester + NADPH + H+ <=> 3-Hydroxypimeloyl-[acp] methyl ester + NADP+ (R10120, EC 1.1.1.100). Catalysed by 3-oxoacyl-[acyl-carrier protein] reductase: CA264_00355, CA264_02145, CA264_15400, CA264_18000.
(8) 3-Hydroxypimeloyl-[acp] methyl ester => Enoylpimeloyl-[acp] methyl ester. 3-Hydroxypimeloyl-[acp] methyl ester <=> Enoylpimeloyl-[acp] methyl ester + H2O (R10121, EC 4.2.1.59). Catalysed by 3-hydroxyacyl-[acyl-carrier-protein] dehydratase: CA264_11650.
(9) Enoylpimeloyl-[acp] methyl ester => Pimeloyl-[acyl-carrier protein] methyl ester. Enoylpimeloyl-[acp] methyl ester + NADPH + H+ <=> Pimeloyl-[acyl-carrier protein] methyl ester + NADP+ (R10122, EC 1.3.1.10). Catalysed by enoyl-[acyl-carrier protein] reductase I: CA264_13230.
(10) Pimeloyl-[acyl-carrier protein] methyl ester => Pimeloyl-[acyl-carrier protein]. Reaction R09725.

Further reactions:
8-Amino-7-(carboxyamino)nonanoate => Dethiobiotin. 8-Amino-7-(carboxyamino)nonanoate + ATP <=> Dethiobiotin + ADP + Orthophosphate (R12934, EC 6.3.3.3). Catalysed by dethiobiotin synthetase: CA264_02415.
Biotin => Biotinyl-5'-AMP. ATP + Biotin <=> Diphosphate + Biotinyl-5'-AMP (R01074, EC 6.3.4.15). Catalysed by BirA family transcriptional regulator, biotin operon repressor / biotin---[acetyl-CoA-carboxylase] ligase: CA264_20065.
Biotinyl-5'-AMP => Holo-[carboxylase]. Biotinyl-5'-AMP + Apo-[carboxylase] <=> AMP + Holo-[carboxylase] (R05145, EC 6.3.4.15). Catalysed by BirA family transcriptional regulator, biotin operon repressor / biotin---[acetyl-CoA-carboxylase] ligase: CA264_20065.

Modules complete in this genome:
Biotin biosynthesis, pimeloyl-ACP/CoA => biotin (M00123)
